One subsystem of Gut microbiome atlas model msp_1993, a genome-scale metabolic model of unclassified Clostridiales 5 (metagenomic species pangenome msp_1993): 3 reactions.
The model file names no subsystems; reactions are grouped by the subsystem or pathway that their identifiers have in BiGG, VMH, KEGG or MetaCyc, so a group may be only a fragment of its pathway.

- L-Glutamate ⇌ D-Glutamate in the cytosol. L-Glutamate racemase (EC 5.1.1.3), no gene assigned.
- ATP + D-Glutamate + UDP-N-acetylmuramoyl-L-alanine → ADP + Phosphate + H+ + UDP-N-acetylmuramoyl-L-alanyl-D-glutamate in the cytosol. UDP-N-acetylmuramoyl-L-alanine:D-glutamate ligase(ADP-forming) (EC 6.3.2.9), no gene assigned.
- ATP + L-Alanine + UDP-MurNAc → ADP + Phosphate + H+ + UDP-N-acetylmuramoyl-L-alanine in the cytosol. UDP-N-acetylmuramate:L-alanine ligase (ADP-forming) (EC 6.3.2.8), no gene assigned.

Subsystem: D-Glutamine and D-glutamate metabolism